Receptor: CD160
Organism: Canis lupus familiaris

Ligands in cell-cell communication lists:
TNFRSF14: listed by ConnectomeDB2025; inferred from the human pair; PMID 18193050, 34709351